Organism: Adhaeretor mobilis. Proteins placed by automatic annotation (unreviewed entries).

Sub-pathway: AMP from IMP
Step 1 of 2: adenylosuccinate synthase (EC 6.3.4.4). Genes: purA (HG15A2_11150, A0A517MSS5)
  IMP + L-aspartate + GTP = N(6)-(1,2-dicarboxyethyl)-AMP + GDP + phosphate + 2 H(+) [RHEA:15753]
Step 2 of 2: adenylosuccinate lyase (EC 4.3.2.2). Genes: purB (HG15A2_33360, A0A517MYM8)
  N(6)-(1,2-dicarboxyethyl)-AMP = fumarate + AMP [RHEA:16853]
  (2S)-2-[5-amino-1-(5-phospho-beta-D-ribosyl)imidazole-4-carboxamido]succinate = 5-amino-1-(5-phospho-beta-D-ribosyl)imidazole-4-carboxamide + fumarate [RHEA:23920]

Pathway: AMP biosynthesis via de novo pathway (purine metabolism) in Adhaeretor mobilis.
